Organism: Aegilops tauschii
Source: MapMan bin assignment (PLAZA 5.0)

Photoreceptor (1):
AET3Gv20244300

MapMan bin: External stimuli response > light > UV-A/blue light > PLP-mediated photoperception
Identifier: 26.1.2.4
Parent bin: External stimuli response > light > UV-A/blue light
Child terms with annotated genes: External stimuli response > light > UV-A/blue light > PLP-mediated photoperception > photoreceptor (PLP) (1)
